chlorophyll a degradation II

Organism: Solanum melongena
Source: EggplantCyc enzyme list, placed on PMN pathways by enzyme name (computationally predicted pathway/genome database)

Identifier: PWY-6927
Pathway class: Chlorophyll a Degradation
Linked pathways: chlorophyll a -> chlorophyll cycle
Evidence in the reference record: computational

Summary (from the reference record of this pathway):
General Background Chlorophyll degradation, corresponding to the loss of green color, is an integral part of leaf senescence and fruit ripening [PMID 16113212, 15012204, 10767575, 12675736]. Chlorophyll degradation may follow one of two routes, likely depending on the physiogical context in which it occurs. This pathway, chlorophyll a degradation II, begins in the chloroplast and may be the primary route for chlorophyll degradation in senescing leaves in Arabidopsis thaliana col and other species, such as broccoli (Brassica oleracea) [PMID 19304936, 20727617]. Meanwhile, the chlorophyll a degradation I pathway may be cytosolic and may operate during fruit senescence and in response to pathogens and wounding [PMID 15598807, 18633118]. Both of these pathways appear to lead to the production of a colourless, blue-fluorescing intermediate (primary fluorescent chlorophyll catabolite or pFCC) via the formation of a red chlorophyll catabolite (RCC). Following export of pFCC from the chloroplast, the final steps of chlorophyll catabolism are species-specific and involve a diversity of modifications of pFCC before the catabolites are finally stored in the vacuole in the form of a nonfluorescent chlorophyll catabolite, or NCCs [PMID 15012204, 16448336]. NCCs share a common tetrapyrrolic skeleton with an oxygenolytically opened porphyrin macrocycle, with peripheral, species-specific modification at several side chains within different NCCs. The final conversion of modified FCCs to NCCs is a non-enzymatic reaction catalyzed by the acidic vacuolar pH. About This Pathway In this route of chlorophyll degradation, the magnesium is removed from chlorophyll a prior to the dephytylation step. The first enzyme in this pathway has not been discovered to date, but the pheophyinase (PPH) enzyme catalyzing the second reaction in Arabidopsis thaliana col has been identified and characterized [PMID 19304936]. Evidence for this alternative route was collected after it was observed that the two chlorophyllases that catalyze the first step of the chlorophyll a degradation I variant pathway are not required for chlorophyll breakdown during leaf senescence in Arabidopsis thaliana col [PMID 17996203]. It was also noted that PPH transcript levels are upregulated in senescing Arabidopsis leaves [PMID 19304936]. The next two steps, which are shared by both variant pathways, are decisive in the loss of green colour. The ring-opening of, and production of the first identifiable colourless product pFCC from pheophorbide a requires two proteins from gerontoplasts membranes and stroma. Opening of the ring through oxygenolysis of pheophorbide a is catalyzed by the membrane-localized, nonheme iron-containing monooxygenase, pheophorbide a oxygenase (PaO) which yields red bilin RCC. This compound is channeled to RCCR which further reduces it to form pFCC. Both enzymes use reduced ferredoxin as immediate electron donor [PMID 15012204].

Steps:
1. chlorophyll a + 3 H+ => pheophytin a + Mg2+ (EC 4.99.1.10; RXN-8378)
   enzyme: magnesium dechelatase, encoded by SME2.5_01719.1_G00003.1
2. pheophytin a + H2O => pheophorbide a + phytol + 2 H+ (EC 3.1.1.14; RXN-8357)
   enzyme: pheophytinase a, encoded by SME2.5_01841.1_G00001.1, SME2.5_03322.1_G00003.1, SME2.5_00191.1_G00013.1, SME2.5_06674.1_G00003.1
   enzyme: Chlorophyllase, encoded by SME2.5_00065.1_G00025.1, SME2.5_04620.1_G00002.1, SME2.5_00499.1_G00006.1, SME2.5_01022.1_G00013.1, SME2.5_08000.1_G00005.1, SME2.5_09658.1_G00004.1
3. pheophorbide a + dioxygen + 2 reduced ferredoxin [iron-sulfur] cluster + 2 H+ => epoxypheophorbide a + H2O + 2 oxidized ferredoxin [iron-sulfur] cluster (RXN-17252)
   enzyme: pheophorbide a oxygenase, encoded by SME2.5_05567.1_G00004.1, SME2.5_00846.1_G00004.1, SME2.5_01701.1_G00010.1
4. epoxypheophorbide a + H2O => red chlorophyll catabolite (RXN-17253; spontaneous)
5. red chlorophyll catabolite + 2 reduced ferredoxin [iron-sulfur] cluster + 2 H+ => primary fluorescent chlorophyll catabolite + 2 oxidized ferredoxin [iron-sulfur] cluster (EC 1.3.7.12; RXN-7741)
   enzyme: red chlorophyll catabolite reductase, encoded by SME2.5_05024.1_G00006.1, SME2.5_08708.1_G00003.1

Genes (16): SME2.5_01719.1_G00003.1, SME2.5_01841.1_G00001.1, SME2.5_00065.1_G00025.1, SME2.5_03322.1_G00003.1, SME2.5_00191.1_G00013.1, SME2.5_04620.1_G00002.1, SME2.5_00499.1_G00006.1, SME2.5_06674.1_G00003.1, SME2.5_01022.1_G00013.1, SME2.5_08000.1_G00005.1, SME2.5_09658.1_G00004.1, SME2.5_05567.1_G00004.1, SME2.5_00846.1_G00004.1, SME2.5_01701.1_G00010.1, SME2.5_05024.1_G00006.1, SME2.5_08708.1_G00003.1
